One subsystem of EMBL GEMs Lactobacillus gigeriorum DSM 23908 CRBIP 24 85, a genome-scale metabolic model of Lactobacillus gigeriorum DSM 23908 CRBIP 24 85: 76 reactions and 33 genes.
The model file names no subsystems; reactions are grouped by the subsystem or pathway that their identifiers have in BiGG, VMH, KEGG or MetaCyc, so a group may be only a fragment of its pathway.

reaction | equation | compartment | EC | gene rule | PMID
2',3'-cyclic-nucleotide phosphodiesterase (UMP) (periplasm) | 2',3'-Cyclic UMP + H2O => 3'-UMP + H+ | periplasm | 3.1.4.16 | WP_008474095.1 | -
3'-nucleotidase (UMP) (periplasm) | 3'-UMP + H2O => Phosphate + Uridine | periplasm | 3.1.3.6 | WP_008474095.1 | -
2',3'-cyclic-nucleotide phosphodiesterase (AMP) (periplasm) | 2',3'-Cyclic AMP + H2O => 3'-AMP + H+ | periplasm | 3.1.4.16 | WP_008474095.1 | -
3'-nucleotidase (AMP) (periplasm) | 3'-AMP + H2O => Adenosine + Phosphate | periplasm | 3.1.3.6 | WP_008474095.1 | -
Adenylate kinase | AMP + ATP <=> 2 ADP | cytosol | 2.7.4.3 | WP_008472666.1 | -
Adentylate kinase (GTP) | AMP + GTP <=> ADP + GDP | cytosol | 2.7.4.4 | WP_008472666.1 | -
Adenylate cyclase | ATP => CAMP + Diphosphate | cytosol | 4.6.1.1 | - | -
3',5'-cyclic-nucleotide phosphodiesterase | CAMP + H2O => AMP + H+ | cytosol | 3.1.4.53 | WP_008473164.1 | -
ATP amine hydrolysis (spontaneous) | ATP + H+ + H2O => ITP + Ammonium | cytosol | 3.5.4.18 | none (spontaneous) | -
Adentylate kinase (ITP) | AMP + ITP <=> ADP + IDP | cytosol | - | WP_008472666.1 | -
Nucleoside-triphosphatase (ITP) | H2O + ITP => H+ + IDP + Phosphate | cytosol | 3.6.1.5 | WP_008472016.1 | -
Nucleoside triphosphate pyrophosphorylase (itp) | H2O + ITP => H+ + IMP + Diphosphate | cytosol | 3.6.1.8 | WP_008473726.1 | -
5'-nucleotidase (IMP) | H2O + IMP => Inosine + Phosphate | cytosol | 3.1.3.5 | WP_008472690.1 | -
Inosine hydrolase | H2O + Inosine => Hypoxanthine + D-Ribose | cytosol | 3.2.2.8 | WP_008473721.1 | -
Hypoxanthine phosphoribosyltransferase (Hypoxanthine) | Hypoxanthine + 5-Phospho-alpha-D-ribose 1-diphosphate => IMP + Diphosphate | cytosol | 2.4.2.8 | WP_008473710.1 | -
Purine-nucleoside phosphorylase (Inosine) | Inosine + Phosphate <=> Hypoxanthine + Alpha-D-Ribose 1-phosphate | cytosol | 2.4.2.15 | WP_008473641.1 | -
Purine-nucleoside phosphorylase (Deoxyinosine) | Deoxyinosine + Phosphate <=> 2-Deoxy-D-ribose 1-phosphate + Hypoxanthine | cytosol | 2.4.2.4 | WP_008473641.1 | -
Deoxyuridine phosphorylase | Deoxyuridine + Phosphate <=> 2-Deoxy-D-ribose 1-phosphate + Uracil | cytosol | 2.4.2.4 | WP_008473641.1 | -
Purine-nucleoside phosphorylase (Deoxyadenosine) | Deoxyadenosine + Phosphate <=> 2-Deoxy-D-ribose 1-phosphate + Adenine | cytosol | 2.4.2.1 | WP_008473641.1 | -
Purine-nucleoside phosphorylase (Deoxyguanosine) | Deoxyguanosine + Phosphate <=> 2-Deoxy-D-ribose 1-phosphate + Guanine | cytosol | 2.4.2.4 | WP_008473641.1 | -
Guanine phosphoribosyltransferase | Guanine + 5-Phospho-alpha-D-ribose 1-diphosphate => GMP + Diphosphate | cytosol | 2.4.2.8 | WP_008473710.1 or WP_008474281.1 | -
Guanylate kinase (GMP:ATP) | ATP + GMP <=> ADP + GDP | cytosol | 2.7.4.8 | WP_008472007.1 or WP_008473905.1 | -
5'-nucleotidase (GMP) | GMP + H2O => Guanosine + Phosphate | cytosol | 3.1.3.5 | WP_008472690.1 | -
Purine-nucleoside phosphorylase (Guanosine) | Guanosine + Phosphate <=> Guanine + Alpha-D-Ribose 1-phosphate | cytosol | 2.4.2.15 | WP_008473641.1 | -
Purine-nucleoside phosphorylase (Adenosine) | Adenosine + Phosphate <=> Adenine + Alpha-D-Ribose 1-phosphate | cytosol | 2.4.2.1 | WP_008473641.1 | -
Adenine deaminase | Adenine + H+ + H2O => Hypoxanthine + Ammonium | cytosol | 3.5.4.2 | WP_008472364.1 | -
Adenine phosphoribosyltransferase | Adenine + 5-Phospho-alpha-D-ribose 1-diphosphate => AMP + Diphosphate | cytosol | 2.4.2.8 | WP_008472573.1 or WP_008474281.1 | -
Purine-nucleoside phosphorylase (Xanthosine) | Phosphate + Xanthosine <=> Alpha-D-Ribose 1-phosphate + Xanthine | cytosol | 2.4.2.1 | WP_008473641.1 | -
Xanthine phosphoribosyltransferase | 5-Phospho-alpha-D-ribose 1-diphosphate + Xanthine => Diphosphate + Xanthosine 5'-phosphate | cytosol | 2.4.2.8 | WP_056987809.1 | -
5'-nucleotidase (XMP) | H2O + Xanthosine 5'-phosphate => Phosphate + Xanthosine | cytosol | 3.1.3.5 | WP_008472690.1 | -
Xanthosine hydrolase | H2O + Xanthosine => D-Ribose + Xanthine | cytosol | 3.2.2.1 | WP_008473721.1 | -
Uracil phosphoribosyltransferase | 5-Phospho-alpha-D-ribose 1-diphosphate + Uracil => Diphosphate + UMP | cytosol | 2.4.2.9 | WP_008473404.1 or WP_008473760.1 | -
5'-nucleotidase (UMP) | H2O + UMP => Phosphate + Uridine | cytosol | 3.1.3.5 | WP_008472690.1 or WP_008473742.1 | -
Uridine kinase  ATPUridine | ATP + Uridine => ADP + H+ + UMP | cytosol | 2.7.1.48 | WP_008473708.1 | -
UMP kinase | ATP + UMP <=> ADP + UDP | cytosol | 2.7.4.4 | WP_008472073.1 or WP_008474113.1 | -
Uridine kinase (GTP:Uridine) | GTP + Uridine => GDP + H+ + UMP | cytosol | 2.7.1.48 | WP_008473708.1 | -
Cytosine deaminase | Cytosine + H+ + H2O => Ammonium + Uracil | cytosol | 3.5.4.1 | WP_040473537.1 | -
Cytidylate kinase (CMP) | ATP + CMP <=> ADP + CDP | cytosol | 2.7.4.25 | WP_008474113.1 | -
Ribonucleoside-diphosphate reductase (CDP) | CDP + Reduced thioredoxin => DCDP + H2O + Oxidized thioredoxin | cytosol | 1.17.4.1 | WP_008474358.1 | -
Cytidylate kinase (dCMP) | ATP + DCMP <=> ADP + DCDP | cytosol | 2.7.4.25 | WP_008474113.1 | -
Deoxyadenylate kinase | ATP + DAMP <=> ADP + DADP | cytosol | 2.7.4.3 | WP_008472666.1 or WP_008474121.1 | -
Deoxyguanylate kinase (dGMP:ATP) | ATP + DGMP <=> ADP + DGDP | cytosol | 2.7.4.8 | WP_008472007.1 or WP_008473905.1 | -
GTP amine hydrolysis (spontaneous) | GTP + H+ + H2O => Ammonium + XTP | cytosol | - | none (spontaneous) | -
Nucleoside triphosphate pyrophosphorylase (xtp) | H2O + XTP => H+ + Diphosphate + Xanthosine 5'-phosphate | cytosol | 3.6.1.66 | WP_008473726.1 | -
Nucleoside-diphosphate kinase (ATP:UDP) | ATP + UDP <=> ADP + UTP | cytosol | 2.7.4.6 | - | -
Ribonucleoside triphosphate reductase  UTP | Reduced thioredoxin + UTP => DUTP + H2O + Oxidized thioredoxin | cytosol | 1.17.4.2 | WP_008472183.1 or WP_008473208.1 | -
DUTP diphosphatase | DUTP + H2O => DUMP + H+ + Diphosphate | cytosol | 3.6.1.23 | WP_008474300.1 | -
5'-nucleotidase (dUMP) | DUMP + H2O => Deoxyuridine + Phosphate | cytosol | 3.1.3.89 | WP_008472690.1 or WP_008473742.1 | -
Deoxyuridine kinase (ATP:Deoxyuridine) | ATP + Deoxyuridine => ADP + DUMP + H+ | cytosol | 2.7.1.21 | WP_008473408.1 | -
Thymidylate synthase | DUMP + 5,10-Methylenetetrahydrofolate => 7,8-Dihydrofolate + DTMP | cytosol | 2.1.1.45 | WP_008474253.1 | -
DTMP kinase | ATP + DTMP <=> ADP + DTDP | cytosol | 2.7.4.9 | WP_040473538.1 | -
Nucleoside-diphosphate kinase (ATP:dTDP) | ATP + DTDP <=> ADP + DTTP | cytosol | 2.7.4.6 | - | -
5'-nucleotidase (dTMP) | DTMP + H2O => Phosphate + Thymidine | cytosol | 3.1.3.89 | WP_008472690.1 or WP_008473742.1 | -
Thymidine kinase (ATP:thymidine) | ATP + Thymidine => ADP + DTMP + H+ | cytosol | 2.7.1.21 | WP_008473408.1 | -
Uridylate kinase (dUMP) | ATP + DUMP <=> ADP + DUDP | cytosol | 2.7.4.9 | WP_008472073.1 or WP_008474113.1 or WP_040473538.1 | -
Nicotinate-nucleotide adenylyltransferase | ATP + H+ + Nicotinate D-ribonucleotide <=> Deamino-NAD+ + Diphosphate | cytosol | 2.7.7.18 | WP_008471952.1 | -
5'-nucleotidase (UMP) | H2O + UMP => Phosphate + Uridine | periplasm | 3.1.3.5 | WP_008472139.1 or WP_008472690.1 | -
5'-nucleotidase (dCMP) | DCMP + H2O => Deoxycytidine + Phosphate | cytosol | 3.1.3.89 | WP_008472690.1 | -
5'-nucleotidase (CMP) | CMP + H2O => Cytidine + Phosphate | cytosol | 3.1.3.91 | WP_008472690.1 | -
ATP:cytidine 5'-phosphotransferase | ATP + Cytidine => ADP + CMP + H+ | cytosol | 2.7.1.48 | WP_008473708.1 | -
Cytidine kinase (GTP) | Cytidine + GTP => CMP + GDP + H+ | cytosol | 2.7.1.48 | WP_008473708.1 | -
5'-nucleotidase (dAMP) | DAMP + H2O => Deoxyadenosine + Phosphate | cytosol | 3.1.3.89 | WP_008472690.1 | -
5'-nucleotidase (AMP) | AMP + H2O => Adenosine + Phosphate | cytosol | 3.1.3.5 | WP_008472690.1 | -
Adenosine kinase | Adenosine + ATP => ADP + AMP + H+ | cytosol | 2.7.1.74 | WP_008472666.1 or WP_008472839.1 | -
5'-nucleotidase (dGMP) | DGMP + H2O => Deoxyguanosine + Phosphate | cytosol | 3.1.3.89 | WP_008472690.1 | -
Nucleoside-triphosphatase (GTP) | GTP + H2O => GDP + H+ + Phosphate | cytosol | 3.6.5.6 | WP_008472016.1 | -
Nucleoside-triphosphatase (CTP) | CTP + H2O => CDP + H+ + Phosphate | cytosol | 3.6.1.5 | WP_008472016.1 | -
Ribonucleoside-diphosphate reductase (ADP) | ADP + Reduced thioredoxin => DADP + H2O + Oxidized thioredoxin | cytosol | 1.17.4.1 | WP_008474358.1 | -
Ribonucleoside-diphosphate reductase (GDP) | GDP + Reduced thioredoxin => DGDP + H2O + Oxidized thioredoxin | cytosol | 1.17.4.1 | WP_008474358.1 | -
Ribonucleoside-diphosphate reductase (UDP) | Reduced thioredoxin + UDP => DUDP + H2O + Oxidized thioredoxin | cytosol | 1.17.4.1 | WP_008474358.1 | -
Ribonucleoside triphosphate reductase  ATP | ATP + Reduced thioredoxin => DATP + H2O + Oxidized thioredoxin | cytosol | 1.17.4.2 | WP_008472183.1 or WP_008473208.1 | -
DATP amine hydrolysis (spontaneous) | DATP + H+ + H2O => DITP + Ammonium | cytosol | - | none (spontaneous) | -
Nucleoside triphosphate pyrophosphorylase (ditp) | DITP + H2O => DIMP + H+ + Diphosphate | cytosol | 3.6.1.66 | WP_008473726.1 | -
5'-nucleotidase (dIMP) | DIMP + H2O => Deoxyinosine + Phosphate | cytosol | - | - | -
Ribonucleoside triphosphate reductase  GTP | GTP + Reduced thioredoxin => DGTP + H2O + Oxidized thioredoxin | cytosol | 1.17.4.2 | WP_008472183.1 or WP_008473208.1 | -
Ribonucleoside triphosphate reductase  CTP | CTP + Reduced thioredoxin => DCTP + H2O + Oxidized thioredoxin | cytosol | 1.17.4.2 | WP_008472183.1 or WP_008473208.1 | -

Genes: WP_008474095.1, WP_008472364.1, WP_008472666.1, WP_008472839.1, WP_008472573.1, WP_008474281.1, WP_040473537.1, WP_008473708.1, WP_008474113.1, WP_008474121.1, WP_008472007.1, WP_008473905.1, WP_040473538.1, WP_008473408.1, WP_008473641.1, WP_008474300.1, WP_008473710.1, WP_008473721.1, WP_008471952.1, WP_008472690.1, WP_008473742.1, WP_008472139.1, WP_008472016.1, WP_008473726.1, WP_008473164.1, WP_008474358.1, WP_008472183.1, WP_008473208.1, WP_008474253.1, WP_008472073.1, WP_008473404.1, WP_008473760.1, WP_056987809.1

Subsystem: Nucleotide Salvage Pathway